Gut microbiome atlas model msp_0605: Riboflavin metabolism
Organism: unclassified Oscillospiraceae (metagenomic species pangenome msp_0605)
3 reactions.
The model file names no subsystems; reactions are grouped by the subsystem or pathway that their identifiers have in BiGG, VMH, KEGG or MetaCyc, so a group may be only a fragment of its pathway.

reaction | equation | compartment | EC | gene rule | PMID
ATP:riboflavin 5'-phosphotransferase | ATP + Riboflavin → ADP + FMN | cytosol | 2.7.1.26 | - | -
ATP:FMN adenylyltransferase | ATP + FMN → PPi + FAD | cytosol | 2.7.7.2 | - | -
pyrimidine phosphatase | H2O + 5-Amino-6--5-phosphoribitylaminouracil → Phosphate + H+ + 4--1-D-Ribitylamino-5-aminouracil | cytosol | 3.1.3.- | - | -